MapMan bin: Cellular respiration > tricarboxylic acid cycle > mitochondrial NAD-dependent malic enzyme
Species: Vaccinium macrocarpon
Database: MapMan bin assignment (PLAZA 5.0)
Identifier: 2.3.9
Parent bin: Cellular respiration > tricarboxylic acid cycle

Genes assigned to this bin (1):
- vmacro13534
